Cell cycle organisation > organelle division > plastid division > FtsZ prokaryotic-tubulin filaments > component FtsZ2
Cucumis sativus L., MapMan bin assignment (PLAZA 5.0)

Identifier: 13.6.1.1.2
Parent bin: Cell cycle organisation > organelle division > plastid division > FtsZ prokaryotic-tubulin filaments

Genes assigned to this bin (2):
- CsaV3_3G037240
- CsaV3_6G040670
